Organism: Setaria viridis
Source: MapMan bin assignment (PLAZA 5.0)

Genes assigned to this bin (2):
- LOC117848777 (exosome complex component RRP41 homolog)
- Sevir.9G543932

MapMan bin: RNA processing > RNA surveillance > exosome complex > EXO9 core complex > component RRP41
Identifier: 16.4.1.1.2
Parent bin: RNA processing > RNA surveillance > exosome complex > EXO9 core complex
